Williamsia_sp__Leaf354_SEED_model (roschlec/phdproject), a genome-scale metabolic model of Williamsia sp. Leaf354: subsystems with one or two reactions
The model file names no subsystems; reactions are grouped by the subsystem or pathway that their identifiers have in BiGG, VMH, KEGG or MetaCyc, so a group may be only a fragment of its pathway.

1. UDP apiose apigenin 7 O beta D glucoside 2 O beta D apiofuranosyltransferase, EC 2.4.2.25
   UDP-apiose + Cosmetin ⇌ UDP + Apiin  (cytosol_0)
   Genes: fig|1736349.4.peg.614
2. S Adenosyl L methionine 5 7 4 trihydroxyflavone 4 O methyltransferase, EC 2.1.1.75
   S-Adenosyl-L-methionine + Apigenin ⇌ S-Adenosyl-homocysteine + H+ + Acacetin  (cytosol_0)
   Genes: fig|1736349.4.peg.2934 or fig|1736349.4.peg.644 or fig|1736349.4.peg.1791 or fig|1736349.4.peg.1599 or fig|1736349.4.peg.1712
Subsystem: Flavone and flavonol biosynthesis

1. Guanosine aminohydrolase, EC 3.5.4.15
   H2O + H+ + Guanosine ⇌ NH3 + Xanthosine  (cytosol_0)
   Genes: fig|1736349.4.peg.2383
Subsystem: superpathway of purines degradation in plants

1. diphosphate phosphohydrolase, EC 3.6.1.1
   H2O + PPi → 2 Phosphate + H+  (cytosol_0)
   Genes: fig|1736349.4.peg.4007
Subsystem: (aminomethyl)phosphonate degradation

1. Kievitone-hydrate hydro-lyase, EC 4.2.1.95
   Kievitone hydrate ⇌ H2O + Kievitone  (cytosol_0)
   Genes: fig|1736349.4.peg.1890
Subsystem: kievitone detoxification

1. CTP:ethanolamine-phosphate cytidylyltransferase, EC 2.7.7.14
   CTP + Ciliatine ⇌ PPi + H+ + CMPciliatine  (cytosol_0)
   Genes: fig|1736349.4.peg.2644
2. rxn02962, EC 4.99.1.-
   H2O2 + Ciliatine ⇌ Phosphate + H+ + Aminoethanol  (cytosol_0)
   Genes: fig|1736349.4.peg.3436 or fig|1736349.4.peg.2600 or fig|1736349.4.peg.2140
Subsystem: Phosphonate and phosphinate metabolism

1. Fe2 plus NAD plus oxidoreductase, EC 1.16.1.7
   NAD + H+ + 2 Fe2+ ⇌ NADH + 2 fe3  (cytosol_0)
   Genes: fig|1736349.4.peg.342
Subsystem: iron reduction and absorption

1. N D 1 carboxyethyl beta alanine NAD plus oxidoreductase beta alanine forming, EC 1.5.1.26
   H2O + NAD + beta-Alanopine ⇌ NADH + Pyruvate + H+ + beta-Alanine  (cytosol_0)
   Genes: fig|1736349.4.peg.3508 or fig|1736349.4.peg.60 or fig|1736349.4.peg.404 or fig|1736349.4.peg.1761 or fig|1736349.4.peg.2100 or fig|1736349.4.peg.1433
Subsystem: pyruvate fermentation to opines

1. 3S citryl CoA oxaloacetate lyase acetyl CoA forming, EC 4.1.3.34
   (3S)-Citryl-CoA ⇌ Acetyl-CoA + Oxaloacetate + H+  (cytosol_0)
   Genes: fig|1736349.4.peg.1261
2. Succinate:(acceptor) oxidoreductase, EC 1.3.99.1
   Fumarate + FADH2 → FAD + Succinate + H+  (cytosol_0)
   Genes: fig|1736349.4.peg.3040 or fig|1736349.4.peg.3041 or (fig|1736349.4.peg.3042 and unknown gene and fig|1736349.4.peg.3043) or fig|1736349.4.peg.274
Subsystem: Carbon fixation pathways in prokaryotes

1. Cholesterol:oxygen oxidoreductase, EC 1.1.3.6
   O2 + Cholesterol ⇌ H2O2 + Cholestenone  (cytosol_0)
   Genes: fig|1736349.4.peg.3093
Subsystem: Steroid degradation

1. 2,4-dichlorophenol,NADPH:oxygen oxidoreductase(6-hydroxylating), EC 1.14.13.20
   NADPH + O2 + H+ + 2,4-Dichlorophenol ⇌ H2O + NADP + 3,5-Dichlorocatechol  (cytosol_0)
   Genes: fig|1736349.4.peg.4151 or fig|1736349.4.peg.658 or fig|1736349.4.peg.425 or fig|1736349.4.peg.55 or fig|1736349.4.peg.2947 or fig|1736349.4.peg.1351
2. 4 chlorophenol NADPH oxygen oxidoreductase 6 hydroxylating, EC 1.14.13.-, 1.14.13.20, 1.14.13.7
   NADPH + O2 + H+ + p-Chlorophenol ⇌ H2O + NADP + 4-Chlorocatechol  (cytosol_0)
   Genes: fig|1736349.4.peg.1351 or fig|1736349.4.peg.2947 or fig|1736349.4.peg.658 or fig|1736349.4.peg.425 or fig|1736349.4.peg.55 or fig|1736349.4.peg.4151
Subsystem: Chlorocyclohexane and chlorobenzene degradation

1. UDP N acetyl D mannosamine N acetyl beta D glucosaminyldiphosphoundecaprenol beta 1 4 N acetylmannosaminyltransferase, EC 2.4.1.187
   UDP-N-acetyl-D-mannosamine + Undecaprenyl diphospho N-acetyl-glucosamine ⇌ UDP + N-Acetyl-beta-D-mannosaminyl-1,4-N-acetyl-D- glucosaminyldiphosphoundecaprenol  (cytosol_0)
   Genes: fig|1736349.4.peg.3768
Subsystem: poly(ribitol phosphate) wall teichoic acid biosynthesis I (B. subtilis)

1. (5-Glutamyl)-peptide:amino-acid 5-glutamyltransferase, EC 2.3.2.2
   L-Glutamate + L-3-Cyanoalanine ⇌ H2O + gamma-Glutamyl-beta-cyanoalanine  (cytosol_0)
   Genes: fig|1736349.4.peg.1930
2. (Z)-phenylacetaldehyde-oxime hydro-lyase, EC 4.99.1.7
   (Z)-Phenylacetaldehyde oxime ⇌ H2O + Benzyl cyanide  (cytosol_0)
   Genes: fig|1736349.4.peg.3111
Subsystem: Cyanoamino acid metabolism

1. sucrose sucrose 1 beta D fructosyltransferase, EC 2.4.1.99
   2 Sucrose ⇌ D-Glucose + 1F-beta-D-Fructosylsucrose  (cytosol_0)
   Genes: fig|1736349.4.peg.2297
Subsystem: fructan biosynthesis

1. glycerol transport in/out via diffusion reversible
   Glycerol [cytosol_0] ⇌ Glycerol [extracellular_0]
   Genes: fig|1736349.4.peg.3358
Subsystem: glycerol degradation I

1. 4-hydroxy-2-oxopentanoate aldolase(p-xylene), EC 4.1.3.-, 4.1.3.39, 4.1.3.43
   Pyruvate + Propanal ⇌ 4-Hydroxy-2-oxohexanoate  (cytosol_0)
   Genes: fig|1736349.4.peg.1200 or fig|1736349.4.peg.268
Subsystem: Xylene degradation

1. ATP 3 dephospho CoA 5 triphosphoribosyltransferase, EC 2.4.2.52, 2.7.8.25
   ATP + Dephospho-CoA ⇌ Adenine + 2'-(5''-triphosphoribosyl)-3'-dephospho-CoA  (cytosol_0)
   Genes: fig|1736349.4.peg.1954 or fig|1736349.4.peg.3033
Subsystem: citrate lyase activation

1. FMNH2:NAD+ oxidoreductase, EC 1.5.1.-, 1.5.1.29, 1.5.1.39
   NADH + FMN + 2 H+ → NAD + FMNH2  (cytosol_0)
   Genes: fig|1736349.4.peg.132
Subsystem: Butirosin and neomycin biosynthesis

1. S-adenosyl-L-methionine:(S)-coclaurine-N-methyltransferase, EC 2.1.1.115, 2.1.1.140
   S-Adenosyl-L-methionine + (S)-Coclaurine ⇌ S-Adenosyl-homocysteine + H+ + (S)-N-Methylcoclaurine  (cytosol_0)
   Genes: fig|1736349.4.peg.1062
Subsystem: Isoquinoline alkaloid biosynthesis

1. rxn03762, EC 2.5.1.66
   L-Arginine + Glyceraldehyde3-phosphate ⇌ Phosphate + H+ + L-N2-(2-Carboxyethyl)arginine  (cytosol_0)
   Genes: fig|1736349.4.peg.2905
Subsystem: Clavulanic acid biosynthesis

1. Acylamide aminohydrolase, EC 3.5.1.4
   H2O + Benzamide → NH3 + Benzoate  (cytosol_0)
   Genes: fig|1736349.4.peg.1863 or fig|1736349.4.peg.1870 or fig|1736349.4.peg.1100
2. 4 hydroxybenzoate carboxy lyase phenol forming, EC 4.1.1.61
   H+ + 4-Hydroxybenzoate ⇌ CO2 + Phenol  (cytosol_0)
   Genes: fig|1736349.4.peg.3322 or fig|1736349.4.peg.876 or fig|1736349.4.peg.1026
Subsystem: Aminobenzoate degradation

1. (S)-3-Hydroxybutanoyl-CoA:NADP+ oxidoreductase, EC 1.1.1.157, 1.1.1.36
   NADP + 3-Hydroxybutanoyl-CoA ⇌ NADPH + 2 H+ + Acetoacetyl-CoA  (cytosol_0)
   Genes: fig|1736349.4.peg.737 or fig|1736349.4.peg.1084
Subsystem: acetyl-CoA fermentation to butanoate II

1. D-glucose transport in via proton symport
   D-Glucose [extracellular_0] + H+ [extracellular_0] ⇌ D-Glucose [cytosol_0] + H+ [cytosol_0]
   Genes: fig|1736349.4.peg.2805
Subsystem: 1,3-propanediol biosynthesis (engineered)

1. rxn07261, EC 2.7.8.1
   CMP + 2 H+ + Plasmenylethanolamine ⇌ CDPethanolamine + 1-Alkenyl-2-acylglycerol  (cytosol_0)
   Genes: fig|1736349.4.peg.2444
2. CDPethanolamine 1 alkyl 2 acylglycerol ethanolaminephosphotransferase, EC 2.7.8.1
   CDPethanolamine + 1-Alkyl-2-acylglycerol ⇌ CMP + 2 H+ + 1-Alkyl-2-acylglycerophosphoethanolamine  (cytosol_0)
   Genes: fig|1736349.4.peg.2444
Subsystem: Ether lipid metabolism

1. UDP galactose:undecaprenyl-phosphate galactose phosphotransferase, EC 2.7.8.6
   UDP-galactose + Undecaprenylphosphate ⇌ UMP + alpha-D-Galactosyl-diphosphoundecaprenol  (cytosol_0)
   Genes: fig|1736349.4.peg.2555 or fig|1736349.4.peg.3750 or fig|1736349.4.peg.3755 or fig|1736349.4.peg.3539
Subsystem: succinoglycan biosynthesis

1. S Adenosyl L methionine 16 methoxy 2 3 dihydro 3 hydroxytabersonine N methyltransferase, EC 2.1.1.99
   S-Adenosyl-L-methionine + 16-Methoxy-2,3-dihydro-3-hydroxytabersonine ⇌ S-Adenosyl-homocysteine + H+ + Deacetoxyvindoline  (cytosol_0)
   Genes: fig|1736349.4.peg.2516
Subsystem: Indole alkaloid biosynthesis

1. ornithine racemase, EC 5.1.1.10, 5.1.1.12, 5.1.1.9
   Ornithine ⇌ D-Ornithine  (cytosol_0)
   Genes: fig|1736349.4.peg.56
2. arginine racemase, EC 5.1.1.9
   L-Arginine ⇌ D-Arginine  (cytosol_0)
   Genes: fig|1736349.4.peg.56
Subsystem: D-Arginine and D-ornithine metabolism

1. selenophosphate L seryl tRNASec selenium transferase, EC 2.9.1.1
   H+ + Selenophosphate + L-Seryl-tRNA(Sec) ⇌ Phosphate + L-Selenocysteinyl-tRNA(Sec)  (cytosol_0)
   Genes: fig|1736349.4.peg.1785
Subsystem: Selenocompound metabolism

1. Superoxide:superoxide oxidoreductase, EC 1.15.1.1
   2 H+ + 2 O2- → O2 + H2O2  (cytosol_0)
   Genes: fig|1736349.4.peg.1014 or fig|1736349.4.peg.201
Subsystem: superoxide radicals degradation

1. GTP 7,8-8,9-dihydrolase, EC 3.5.4.16
   H2O + GTP → Formate + H+ + 7,8-Dihydroneopterin 3'-triphosphate  (cytosol_0)
   Genes: fig|1736349.4.peg.3996
2. 1,4-dihydroxy-2-naphthoate octaprenyltransferase, EC 2.5.1.74
   Farnesylfarnesylgeraniol + 1-4-Dihydroxy-2-naphthoate → 2-Demethylmenaquinol 8 + CO2 + PPi  (cytosol_0)
   Genes: unknown gene
Subsystem: superpathway of chorismate metabolism

1. FAD dependent malate dehydrogenase, EC 1.1.5.4, 1.1.99.16
   L-Malate + Ubiquinone-8 → Oxaloacetate + Ubiquinol-8  (cytosol_0)
   Genes: fig|1736349.4.peg.2145
Subsystem: TCA cycle VII (acetate-producers)

1. Taxa 420 11 dien 5alpha ol NADPH oxygen oxidoreductase 13alpha hyroxylating, EC 1.14.13.77
   NADPH + O2 + H+ + Taxa-4(20),11(12)-dien-5alpha-ol ⇌ H2O + NADP + Taxa-4(20),11(12)-dien-5alpha,13alpha-diol  (cytosol_0)
   Genes: fig|1736349.4.peg.1621
Subsystem: Diterpenoid biosynthesis

1. salicylate NADH oxygen oxidoreductase 1 hydroxylating decarboxylating, EC 1.14.13.1
   NADH + O2 + 2 H+ + SALC → H2O + NAD + CO2 + Catechol  (cytosol_0)
   Genes: fig|1736349.4.peg.591 or fig|1736349.4.peg.1577
Subsystem: Dioxin degradation

1. Farnesyl diphosphate Isopentenyl diphosphate farnesyl cistransferase, EC 2.5.1.-
   Isopentenyldiphosphate + Farnesyldiphosphate → PPi + H+ + trans,trans,cis-Geranylgeranyl diphosphate  (cytosol_0)
   Genes: fig|1736349.4.peg.3142 or fig|1736349.4.peg.2583
Subsystem: rubber biosynthesis

1. dimethylallyl-diphosphate:leachianone-G 2''-dimethylallyltransferase, EC 2.5.1.71
   DMAPP + Leachianone G ⇌ PPi + H+ + Sophoraflavanone G  (cytosol_0)
   Genes: fig|1736349.4.peg.2072
2. dimethylallyl-diphosphate:naringenin 8-dimethylallyltransferase, EC 2.5.1.70
   DMAPP + Naringenin ⇌ PPi + H+ + Flavaprenin  (cytosol_0)
   Genes: fig|1736349.4.peg.3809
Subsystem: sophoraflavanone G biosynthesis

1. rxn11040, EC 1.1.1.343, 1.1.1.44
   NAD + 6-Phospho-D-gluconate ⇌ NADH + CO2 + D-Ribulose5-phosphate  (cytosol_0)
   Genes: fig|1736349.4.peg.1696 or fig|1736349.4.peg.309
Subsystem: heterolactic fermentation

1. CTP:N-methylethanolamine-phosphate cytidylyltransferase, EC 2.7.7.57
   CTP + N-Methylethanolamine phosphate ⇌ PPi + CDP-N-methylethanolamine  (cytosol_0)
   Genes: fig|1736349.4.peg.3897
Subsystem: superpathway of phospholipid biosynthesis II (plants)

1. F1 ATPase, EC 3.6.3.14, 7.1.2.2
   ADP [cytosol_0] + Phosphate [cytosol_0] + 4 H+ [extracellular_0] ⇌ H2O [cytosol_0] + ATP [cytosol_0] + 3 H+ [cytosol_0]
   Genes: fig|1736349.4.peg.2909 and fig|1736349.4.peg.2912 and unknown gene and fig|1736349.4.peg.2910 and unknown genes and fig|1736349.4.peg.2911 and unknown gene and fig|1736349.4.peg.2908
Subsystem: ATP biosynthesis

1. S-adenosyl-L-methionine:uroporphyrinogen-III C-methyltransferase, EC 2.1.1.107
   S-Adenosyl-L-methionine + UroporphyrinogenIII ⇌ S-Adenosyl-homocysteine + H+ + Precorrin 1  (cytosol_0)
   Genes: fig|1736349.4.peg.3849 or fig|1736349.4.peg.2140
2. S-adenosyl-L-methionine:precorrin-1 C-methyltransferase, EC 2.1.1.107
   S-Adenosyl-L-methionine + Precorrin 1 ⇌ S-Adenosyl-homocysteine + Precorrin 2  (cytosol_0)
   Genes: fig|1736349.4.peg.3849 or fig|1736349.4.peg.2140
Subsystem: adenosylcobalamin biosynthesis II (aerobic)

1. alanine racemase, EC 5.1.1.1
   L-Alanine ⇌ D-Alanine  (cytosol_0)
   Genes: fig|1736349.4.peg.3111
2. D-AlanineD-Alanine ligase (ADP-forming), EC 6.3.2.4
   2 D-Alanine + ATP → H+ + Ala-Ala + Phosphate + ADP  (cytosol_0)
   Genes: unknown gene
Subsystem: D-Alanine metabolism

1. Penicillin hydrolase, EC 3.5.2.6
   H2O + Penam ⇌ H+ + Penicilloic acid  (cytosol_0)
   Genes: fig|1736349.4.peg.3945 or fig|1736349.4.peg.366 or fig|1736349.4.peg.15
Subsystem: Penicillin and cephalosporin biosynthesis

1. Cyclohexylamine:oxygen oxidoreductase (deaminating), EC 1.4.3.12
   H2O + O2 + Cyclohexanamine ⇌ NH3 + H2O2 + Cyclohexanone  (cytosol_0)
   Genes: fig|1736349.4.peg.474
Subsystem: Caprolactam degradation

1. CTP:3-deoxy-D-manno-octulosonate cytidylyltransferase, EC 2.7.7.38
   CTP + KDO → PPi + H+ + CMP-KDO  (cytosol_0)
   Genes: fig|1736349.4.peg.2162
Subsystem: Lipopolysaccharide biosynthesis

1. dihydronicotinamide adenine dinucleotide coenzyme Q reductase, EC 1.6.5.2, 1.6.5.3, 1.6.5.9
   NADH + H+ + Ubiquinone-8 → NAD + Ubiquinol-8  (cytosol_0)
   Genes: fig|1736349.4.peg.3084 or fig|1736349.4.peg.1594 or fig|1736349.4.peg.1706 or fig|1736349.4.peg.911
2. fumarate reductase complex ie FRD involved in anaerobic respiration repressed in aerobic respiration, EC 1.3.5.1, 1.3.99.1
   Succinate + Ubiquinone-8 ⇌ Fumarate + Ubiquinol-8  (cytosol_0)
   Genes: fig|1736349.4.peg.3042 or (fig|1736349.4.peg.3040 and fig|1736349.4.peg.3041 and unknown gene and fig|1736349.4.peg.274 and unknown genes or (fig|1736349.4.peg.3042 and fig|1736349.4.peg.3043)
Subsystem: aerobic respiration I (cytochrome c)

1. 3-Ketolactose galactohydrolase, EC 3.2.1.23
   H2O + 3-Ketolactose ⇌ beta-D-Glucose + 3-Keto-beta-D-galactose  (cytosol_0)
   Genes: fig|1736349.4.peg.2683
Subsystem: lactose degradation II

1. (3S)-3-Hydroxyacyl-CoA:NAD+ oxidoreductase, EC 1.1.1.35
   NAD + (Hydroxymethylphenyl)succinyl-CoA ⇌ NADH + H+ + Benzoylsuccinyl-CoA  (cytosol_0)
   Genes: fig|1736349.4.peg.56 or fig|1736349.4.peg.1615 or fig|1736349.4.peg.737 or fig|1736349.4.peg.1084 or fig|1736349.4.peg.4203
Subsystem: Toluene degradation

1. geranylgeranyl diphosphate isopentenyl diphosphate transtransferase, EC 2.5.1.81
   Isopentenyldiphosphate + Geranylgeranyl diphosphate → PPi + H+ + pendp  (cytosol_0)
   Genes: fig|1736349.4.peg.3736
Subsystem: ophiobolin F biosynthesis

1. adenosine 3 5 bisphosphate sulfite oxidized thioredoxin oxidoreductase 3 phosphoadenosine 5 phosphosulfate forming, EC 1.8.4.8
   3-phosphoadenylylsulfate + trdrd → Adenosine 3-5-bisphosphate + H+ + Sulfite + trdox  (cytosol_0)
   Genes: fig|1736349.4.peg.2597 and fig|1736349.4.peg.2597
2. FMNH2-dependent monooxygenase (methanesulfonate), EC 1.14.14.34
   O2 + FMNH2 + methanesulfonate → H2O + FMN + Formaldehyde + H+ + Sulfite  (cytosol_0)
   Genes: fig|1736349.4.peg.1053 or fig|1736349.4.peg.76
Subsystem: Sulfur metabolism

1. UDP N acetyl D glucosamine undecaprenyl phosphate N acetyl D glucosamine phosphotransferase, EC 2.7.8.33
   UDP-N-acetylglucosamine + Undecaprenylphosphate ⇌ UMP + Undecaprenyl diphospho N-acetyl-glucosamine  (cytosol_0)
   Genes: fig|1736349.4.peg.2917
Subsystem: enterobacterial common antigen biosynthesis

1. Trichloroethanol:NAD+ oxidoreductase, EC 1.1.1.1
   NADH + H+ + Chloral hydrate ⇌ H2O + NAD + Trichloroethanol  (cytosol_0)
   Genes: fig|1736349.4.peg.1181 or fig|1736349.4.peg.3048 or fig|1736349.4.peg.3616 or fig|1736349.4.peg.2549 or fig|1736349.4.peg.1668 or fig|1736349.4.peg.3832 or fig|1736349.4.peg.2392 or fig|1736349.4.peg.102
Subsystem: Metabolism of xenobiotics by cytochrome P450

1. CMP N acetylneuraminate alpha N acetylneuraminyl 2 3 beta D galactoside alpha 2 8 N acetylneuraminyltransferase, EC 2.4.99.8
   CMP-N-acetylneuraminate + GM3 ⇌ CMP + H+ + GD3  (cytosol_0)
   Genes: fig|1736349.4.peg.3736
2. D Galactosyl N acetyl D galactosaminyl N acetylneuraminyl D galactosyl D glucosylceramide galactohydrolase, EC 3.2.1.23
   H2O + GM1 ⇌ Galactose + GM2  (cytosol_0)
   Genes: fig|1736349.4.peg.2683
Subsystem: Glycosphingolipid biosynthesis - ganglio series

1. trans 2 hexenoyl CoA reductase NAD plus, EC 1.3.1.44
   NADH + H+ + (2E)-Hexenoyl-CoA → NAD + Hexanoyl-CoA  (cytosol_0)
   Genes: fig|1736349.4.peg.1187 or fig|1736349.4.peg.124 or fig|1736349.4.peg.3015
Subsystem: pyruvate fermentation to hexanol (engineered)

1. 2-Isopentenyl-diphosphate:ATP delta2-isopentenyltransferase, EC 2.5.1.-, 2.5.1.112
   ATP + DMAPP ⇌ PPi + H+ + Isopentenyl-ATP  (cytosol_0)
   Genes: fig|1736349.4.peg.3995
2. 2-Isopentenyl-diphosphate:ADP delta2-isopentenyltransferase, EC 2.5.1.-, 2.5.1.112
   ADP + DMAPP ⇌ PPi + H+ + Isopentenyl-ADP  (cytosol_0)
   Genes: fig|1736349.4.peg.3995
Subsystem: Zeatin biosynthesis

1. pyruvic cytochrome b1 dehydrogenase, EC 1.2.2.2, 1.2.5.1
   H2O + Pyruvate + Ubiquinone-8 → CO2 + Acetate + Ubiquinol-8  (cytosol_0)
   Genes: fig|1736349.4.peg.4099
Subsystem: pyruvate to cytochrome bo oxidase electron transfer

1. acyl coenzyme A ligase, EC 6.2.1.3
   ATP + CoA + ocdca → PPi + AMP + H+ + strcoa  (cytosol_0)
   Genes: fig|1736349.4.peg.1894 or fig|1736349.4.peg.1867 or fig|1736349.4.peg.3637 or fig|1736349.4.peg.2531 or fig|1736349.4.peg.3368 or fig|1736349.4.peg.2774 or fig|1736349.4.peg.2276 or fig|1736349.4.peg.1774 or fig|1736349.4.peg.1380 or fig|1736349.4.peg.1726
2. acyl coenzyme A ligase, EC 6.2.1.3
   ATP + CoA + Myristic acid → PPi + AMP + H+ + Myristoyl-CoA  (cytosol_0)
   Genes: fig|1736349.4.peg.1894 or fig|1736349.4.peg.3368 or fig|1736349.4.peg.2531 or fig|1736349.4.peg.3637 or fig|1736349.4.peg.1867 or fig|1736349.4.peg.1380 or fig|1736349.4.peg.2774 or fig|1736349.4.peg.1774 or fig|1736349.4.peg.2276 or fig|1736349.4.peg.1726
Subsystem: long-chain fatty acid activation

1. rxn04658, EC 1.2.1.-
   NADPH + H+ + N2-Acetyl-L-aminoadipyl-delta-phosphate → NADP + Phosphate + N2-Acetyl-L-aminoadipate semialdehyde  (cytosol_0)
   Genes: fig|1736349.4.peg.669
Subsystem: L-lysine biosynthesis V

1. isobutyryl CoA dehydrogenase, EC 1.3.8.-
   FADH2 + Methacrylyl-CoA → FAD + H+ + Isobutyryl-CoA  (cytosol_0)
   Genes: fig|1736349.4.peg.4013 or fig|1736349.4.peg.4135 or fig|1736349.4.peg.2882
Subsystem: L-valine degradation I

1. 2E 6E farnesyl diphosphate lyase 3E 6E alpha farnesene forming, EC 4.2.3.46
   Farnesyldiphosphate ⇌ PPi + H+ + alpha-Farnesene  (cytosol_0)
   Genes: fig|1736349.4.peg.1961
Subsystem: Sesquiterpenoid and triterpenoid biosynthesis

1. biuret amidohydrolase, EC 3.5.1.84
   H2O + Biuret ⇌ NH3 + Allophanate  (cytosol_0)
   Genes: fig|1736349.4.peg.1941 or fig|1736349.4.peg.1011
Subsystem: Atrazine degradation

1. 2 Oxoglutarate dehydrogenase complex, EC 1.2.1.M9, 1.2.4.2, 1.8.1.4
   NAD + CoA + 2-Oxoglutarate ⇌ NADH + CO2 + Succinyl-CoA  (cytosol_0)
   Genes: fig|1736349.4.peg.2945 or fig|1736349.4.peg.2945
Subsystem: superpathway of cytosolic glycolysis (plants), pyruvate dehydrogenase and TCA cycle

1. AMID5, EC 3.5.1.4
   H2O + Acrylamide → NH3 + Acrylate  (cytosol_0)
   Genes: fig|1736349.4.peg.1100 or fig|1736349.4.peg.1870 or fig|1736349.4.peg.1863
Subsystem: Styrene degradation

1. isochorismate pyruvate lyase salicylate forming, EC 4.2.99.21
   Isochorismate → Pyruvate + SALC  (cytosol_0)
   Genes: fig|1736349.4.peg.1323
Subsystem: Biosynthesis of siderophore group nonribosomal peptides

1. UDPglucose:D-glucose-6-phosphate 1-alpha-D-glucosyltransferase, EC 2.4.1.15
   UDP-glucose + D-glucose-6-phosphate ⇌ UDP + Trehalose 6-phosphate  (cytosol_0)
   Genes: fig|1736349.4.peg.1111
Subsystem: trehalose biosynthesis I

1. arsenite transporter via uniport
   Arsenite [cytosol_0] ⇌ Arsenite [extracellular_0]
   Genes: fig|1736349.4.peg.2521
Subsystem: arsenic detoxification (mammals)

1. S dihydroorotate quinone oxidoreductase, EC 1.3.3.1, 1.3.5.2
   S-Dihydroorotate + Ubiquinone-8 → Orotate + Ubiquinol-8  (cytosol_0)
   Genes: fig|1736349.4.peg.1854
Subsystem: superpathway of histidine, purine, and pyrimidine biosynthesis

1. ATP:Sedoheptulose 7-phosphate 1-phosphotransferase, EC 2.7.1.11
   ATP + Sedoheptulose7-phosphate ⇌ ADP + H+ + Sedoheptulose 1,7-bisphosphate  (cytosol_0)
   Genes: fig|1736349.4.peg.2699
Subsystem: sedoheptulose bisphosphate bypass

1. dTDP-4-amino-4,6-dideoxy-D-glucose ammonia-lyase(dTDP-3-oxo-4,6-dideoxy-D-glucose-forming), EC 4.3.1.-
   dTDP-4-amino-4,6-dideoxy-D-glucose ⇌ NH3 + dTDP-3-oxo-4,6-dideoxy-D-glucose  (cytosol_0)
   Genes: fig|1736349.4.peg.727
Subsystem: Polyketide sugar unit biosynthesis

1. 3-mercaptopyruvate:cyanide sulfurtransferase, EC 2.8.1.2
   HCN + Mercaptopyruvate ⇌ Pyruvate + H+ + Thiocyanate  (cytosol_0)
   Genes: fig|1736349.4.peg.2398
Subsystem: L-cysteine degradation III

1. glycinamide ribonucleotide transformylase, EC 2.1.2.-
   ATP + Formate + GAR → ADP + Phosphate + H+ + N-Formyl-GAR  (cytosol_0)
   Genes: fig|1736349.4.peg.4026
Subsystem: superpathway of purine nucleotides de novo biosynthesis II

1. D glucose 6 phosphate NADP plus 1 oxidoreductase, EC 1.1.1.363, 1.1.1.49
   NADP + D-glucose-6-phosphate ⇌ NADPH + H+ + 6-phospho-D-glucono-1-5-lactone  (cytosol_0)
   Genes: fig|1736349.4.peg.2359 or fig|1736349.4.peg.1787 or fig|1736349.4.peg.1917
Subsystem: pentose phosphate pathway (oxidative branch) I